MTHFS
Organism: Homo sapiens
Evidence: text mining, prediction, high-throughput screens or automatic expansion of pathway diagrams; not curated as such by hand
Identifier: P49914
Protein name: 5-formyltetrahydrofolate cyclo-ligase

Text-mined or predicted regulation:
- Transcription factors without a cited paper, each regulates transcription of MTHFS: CEBPA, CTCF, E2F4, ETS1, FOXA1, GATA2, GATA3, HNF4A, SOX2, STAT1, TAL1, TFAP2C [PAZAR, DoRothEA confidence D]; E2F1 [ENCODE-proximal, PAZAR, DoRothEA confidence D]; STAT3 [ENCODE-proximal]